Organism: Streptomyces indicus. Proteins placed by automatic annotation (unreviewed entries).

Member: assimilatory sulfite reductase (ferredoxin) (EC 1.8.7.1). Genes: SAMN05421806_10982 (A0A1G9D8J7), SAMN05421806_117127 (A0A1G9H087)
  hydrogen sulfide + 6 oxidized [2Fe-2S]-[ferredoxin] + 3 H2O = sulfite + 6 reduced [2Fe-2S]-[ferredoxin] + 7 H(+) [RHEA:23132]

Pathway: nitrate reduction (assimilation) (nitrogen metabolism) in Streptomyces indicus.
